Organism: Acidaminococcus intestini RyC-MR95. Proteins placed by automatic annotation (unreviewed entries).

Member: UDP-glucose 4-epimerase (EC 5.1.3.2). Genes: galE (Acin_2351, G4Q761)
  UDP-alpha-D-glucose = UDP-alpha-D-galactose [RHEA:22168]

Pathway: galactose metabolism (carbohydrate metabolism) in Acidaminococcus intestini RyC-MR95.
